Organism: Gossypium hirsutum
Source: MapMan bin assignment (PLAZA 5.0)

Genes assigned to this bin (6):
Gohir.A03G093500, Gohir.A10G122600, Gohir.A11G127600, Gohir.D02G122700, Gohir.D10G143400, Gohir.D11G133000

MapMan bin: Redox homeostasis > ascorbate-based redox regulation > glutathione reductase (GR)
Identifier: 10.5.4
Parent bin: Redox homeostasis > ascorbate-based redox regulation
